Organism: Homo sapiens

Components:
1. SOWAHB (Ankyrin repeat domain-containing protein SOWAHB, UniProt A6NEL2)
2. SOWAHC (Ankyrin repeat domain-containing protein SOWAHC, UniProt Q53LP3)
3. RNF169 (E3 ubiquitin-protein ligase RNF169, UniProt Q8NCN4)
4. ZNF503 (Zinc finger protein 503, UniProt Q96F45)
5. HIPK2 (Homeodomain-interacting protein kinase 2, UniProt Q9H2X6)
6. ZNF703 (Zinc finger protein 703, UniProt Q9H7S9)
7. FBRSL1 (Fibrosin-1-like protein, UniProt Q9HCM7)
8. FAM53C (Protein FAM53C, UniProt Q9NYF3)

hu.MAP: huMAP3_13415.1
Evidence: machine learning method evidence used in automatic assertion (ECO:0008004)

Complex: Predicted complex FAM53C-FBRSL1-HIPK2-RNF169 and others
Complex Portal accession: CPX-20942